Organism: Pedobacter chitinilyticus. Proteins placed by automatic annotation (unreviewed entries).

Sub-pathway: sulfite from sulfate
Step 2 of 3: adenylyl-sulfate kinase (EC 2.7.1.25). Genes: cysC (DPV69_12560, A0A3S3SS14)
  adenosine 5'-phosphosulfate + ATP = 3'-phosphoadenylyl sulfate + ADP + H(+) [RHEA:24152]

Pathway: hydrogen sulfide biosynthesis (sulfur metabolism) in Pedobacter chitinilyticus.
